MapMan bin: Protein homeostasis > ubiquitin-proteasome system > 26S proteasome > 19S regulatory particle > non-ATPase components > regulatory component RPN6
Species: Helianthus annuus
Database: MapMan bin assignment (PLAZA 5.0)
Identifier: 19.2.5.2.2.5
Parent bin: Protein homeostasis > ubiquitin-proteasome system > 26S proteasome > 19S regulatory particle > non-ATPase components

Genes assigned to this bin (3):
- HanXRQChr02g0047811
- HanXRQChr07g0192211
- HanXRQChr11g0337381
